Organism: Coffea canephora
Source: MapMan bin assignment (PLAZA 5.0)

Genes assigned to this bin (1):
- Cc11_g02280

MapMan bin: Photosynthesis > photophosphorylation > photosystem II > assembly > assembly factor (HCF136)
Identifier: 1.1.1.3.5
Parent bin: Photosynthesis > photophosphorylation > photosystem II > assembly
